Organism: Leadbettera azotonutricia ZAS-9, genome GCF_000214355.1 (Spirochaetota); 7 of 11 orthologous groups of one pathway present.

- Cdd, Cytidine deaminase (COG0295; EC 3.5.4.5): TREAZ_RS06980 (WP_015711125.1, 136 aa)
- SsnA, Cytosine deaminase (COG0402; EC 3.5.4.1): TREAZ_RS03720 (WP_052297639.1, 408 aa)
- Upp, Uracil phosphoribosyltransferase (COG0035; EC 2.4.2.9): TREAZ_RS08270 (WP_015711376.1, 356 aa)
- Udk, Uridine kinase (COG0572; EC 2.7.1.48): TREAZ_RS06835 (WP_015711094.1, 556 aa)
- DeoA, Thymidine phosphorylase (COG0213; EC 2.4.2.4): TREAZ_RS05290 (WP_015710783.1, 436 aa)
- NrdA, Ribonucleotide reductase alpha subunit (COG0209; EC 1.17.4.1): TREAZ_RS03830 (WP_015710496.1, 1540 aa)
- URH1, Pyrimidine-specific ribonucleoside hydrolase (COG1957; EC 3.2.2.8): TREAZ_RS03560 (WP_015710444.1, 306 aa)
Not found in this genome: PyrR (COG2065), NrdB (COG0208), Tdk (COG1435), Udp (COG2820)

Pathway or system: Pyrimidine salvage.
